Riboflavin metabolism in Campylobacter volucris LMG 24379
Subsystem of EMBL GEMs Campylobacter volucris LMG 24379, a genome-scale metabolic model of Campylobacter volucris LMG 24379. It holds 3 reactions and 3 genes.
The model file names no subsystems; reactions are grouped by the subsystem or pathway that their identifiers have in BiGG, VMH, KEGG or MetaCyc, so a group may be only a fragment of its pathway.

reaction | equation | compartment | EC | gene rule | PMID
ACP1_FMN: ACP1 FMN | FMN + H2O => Phosphate + Riboflavin | cytosol | 3.1.3.2 | surE [WP_012662079_1] | -
GTPCII: GTP cyclohydrolase II | GTP + 3 H2O => Formate + 2 H+ + Diphosphate + 2 5 Diamino 6 hydroxy 4 5 phosphoribosylamino pyrimidine | cytosol | - | ribA [WP_039665830_1] | -
DHPPDA: Diaminohydroxyphosphoribosylaminopyrimidine deaminase | H+ + H2O + 2 5 Diamino 6 hydroxy 4 5 phosphoribosylamino pyrimidine => 5-Amino-6-(5'-phosphoribosylamino)uracil + Ammonium | cytosol | - | ribD [WP_039665066_1] | -

Genes: surE, ribD, ribA